DTTP biosynthesis in Bipolaris victoriae FI3

Class: Pyrimidine metabolism. Proteins placed by automatic annotation (unreviewed entries).

Member: thymidylate synthase (EC 2.1.1.45). Genes: COCVIDRAFT_112428 (W7E4I3)
  dUMP + (6R)-5,10-methylene-5,6,7,8-tetrahydrofolate = 7,8-dihydrofolate + dTMP [RHEA:12104]
